5-phospho-alpha-D-ribose 1-diphosphate biosynthesis in Streptomyces fagopyri

Class: Metabolic intermediate biosynthesis. Proteins placed by automatic annotation (unreviewed entries).

Sub-pathway: 5-phospho-alpha-D-ribose 1-diphosphate from D-ribose 5-phosphate (route I)
Step 1 of 1: ribose-phosphate diphosphokinase (EC 2.7.6.1). Genes: prs (GFH48_23835, A0A5Q0LFX0)
  D-ribose 5-phosphate + ATP = 5-phospho-alpha-D-ribose 1-diphosphate + AMP + H(+) [RHEA:15609]
